Cell wall organisation > sporopollenin > exine wall formation > exine patterning factor (NEF1)
Ceratophyllum demersum, MapMan bin assignment (PLAZA 5.0)

Identifier: 21.8.3.2
Parent bin: Cell wall organisation > sporopollenin > exine wall formation

Genes assigned to this bin (2):
- CDE05G0204
- CDE05G1761
